MapMan bin: Vesicle trafficking > Golgi-ER retrograde trafficking > protein cargo receptor activities
Species: Trochodendron aralioides
Database: MapMan bin assignment (PLAZA 5.0)
Identifier: 22.2.2
Parent bin: Vesicle trafficking > Golgi-ER retrograde trafficking
Child terms with annotated genes: Vesicle trafficking > Golgi-ER retrograde trafficking > protein cargo receptor activities > cargo receptor (ERV-A) (6); Vesicle trafficking > Golgi-ER retrograde trafficking > protein cargo receptor activities > cargo receptor (ERV-B) (2); Vesicle trafficking > Golgi-ER retrograde trafficking > protein cargo receptor activities > cargo receptor (PDI-C) (2); Vesicle trafficking > Golgi-ER retrograde trafficking > protein cargo receptor activities > K/HDEL-signature cargo receptor (ERD2) (4); Vesicle trafficking > Golgi-ER retrograde trafficking > protein cargo receptor activities > membrane protein cargo receptor (RER1) (9)

Vesicle trafficking > Golgi-ER retrograde trafficking > protein cargo receptor activities > cargo receptor (ERV-A) (6):
TAR376G0170, TAR381G1693, TAR623G0454, TAR627G0892, TAR628G1715, TAR629G1473

Vesicle trafficking > Golgi-ER retrograde trafficking > protein cargo receptor activities > cargo receptor (ERV-B) (2):
TAR629G1473 TAR627G0892

Vesicle trafficking > Golgi-ER retrograde trafficking > protein cargo receptor activities > cargo receptor (PDI-C) (2):
TAR629G1259 TAR627G1168

Vesicle trafficking > Golgi-ER retrograde trafficking > protein cargo receptor activities > K/HDEL-signature cargo receptor (ERD2) (4):
- TAR365G1071
- TAR624G1260
- TAR627G0313
- TAR636G1847

Vesicle trafficking > Golgi-ER retrograde trafficking > protein cargo receptor activities > membrane protein cargo receptor (RER1) (9):
TAR376G1192, TAR381G1291, TAR628G0007, TAR376G1216, TAR381G1501, TAR628G0273, TAR628G1431, TAR381G0520, TAR625G0018
